EMBL GEMs Streptomyces monomycini NRRL B 24309: Glutamate metabolism
Organism: Streptomyces monomycini NRRL B 24309
6 reactions and 13 genes.
The model file names no subsystems; reactions are grouped by the subsystem or pathway that their identifiers have in BiGG, VMH, KEGG or MetaCyc, so a group may be only a fragment of its pathway.

- ATP + L-Glutamate + Ammonium -> ADP + L-Glutamine + H+ + Phosphate in the cytosol. Glutamine synthetase (EC 6.3.1.2), encoded by WP_030019012.1 or WP_078624188.1 or (WP_030017468.1 and WP_030019825.1 and WP_030022007.1 and WP_033039647.1).
- L-Glutamine + H2O -> L-Glutamate + Ammonium in the cytosol. Glutaminase (EC 6.3.5.5), encoded by WP_030017251.1 or WP_078624625.1.
- L-Glutamate + H+ -> 4-Aminobutanoate + CO2 in the cytosol. Glutamate Decarboxylase (EC 4.1.1.15), encoded by WP_030019241.1.
- L-Glutamate + H2O + Nicotinamide adenine dinucleotide -> 2-Oxoglutarate + H+ + Nicotinamide adenine dinucleotide - reduced + Ammonium in the cytosol. Glutamate dehydrogenase  NAD (EC 1.4.1.4), encoded by WP_030017889.1.
- L-Glutamate + H2O + Nicotinamide adenine dinucleotide phosphate <-> 2-Oxoglutarate + H+ + Nicotinamide adenine dinucleotide phosphate - reduced + Ammonium in the cytosol. Glutamate dehydrogenase (NADP) (EC 1.4.1.4), encoded by WP_050502109.1.
- 2-Oxoglutarate + L-Glutamine + H+ + Nicotinamide adenine dinucleotide phosphate - reduced -> 2 L-Glutamate + Nicotinamide adenine dinucleotide phosphate in the cytosol. Glutamate synthase (NADPH) (EC 1.4.1.13), encoded by WP_030020947.1 and WP_050502593.1.